One subsystem of EMBL GEMs Caballeronia concitans, a genome-scale metabolic model of Caballeronia concitans: 29 reactions and 30 genes.
The model file names no subsystems; reactions are grouped by the subsystem or pathway that their identifiers have in BiGG, VMH, KEGG or MetaCyc, so a group may be only a fragment of its pathway.

- Calcium [cytosol] + Sodium [periplasm] <-> Sodium [cytosol] + Calcium [periplasm]. Calcium / sodium antiporter (1:1), encoded by WP_087127787.1.
- H+ [cytosol] + 2 Chloride [periplasm] -> 2 Chloride [cytosol] + H+ [periplasm]. Chloride transport out via proton antiport (2:1) (periplasm), encoded by WP_040048418.1 or WP_040051819.1 or WP_087128418.1.
- Co2+ [cytosol] + H+ [periplasm] -> H+ [cytosol] + Co2+ [periplasm]. Cobalt (Co+2) transport out via proton antiport (periplasm), encoded by WP_040051245.1.
- ATP [cytosol] + Cu2+ [cytosol] + H2O [cytosol] -> ADP [cytosol] + H+ [cytosol] + Phosphate [cytosol] + Cu2+ [periplasm]. Copper (Cu+2) ABC transporter (periplasm) (EC 3.6.3.4), encoded by WP_040049710.1.
- Reduced FMN + Isethionic acid + O2 -> FMN + Glycolaldehyde + H+ + H2O + Sulfite in the cytosol. FMNH2-dependent monooxygenase (EC 1.14.14.5), encoded by WP_040050695.1.
- Reduced FMN + Methanesulfonate + O2 -> Formaldehyde + FMN + H+ + H2O + Sulfite in the cytosol. FMNH2-dependent monooxygenase (methanesulfonate) (EC 1.14.14.5), encoded by WP_040050695.1.
- Ethanesulfonate + Reduced FMN + O2 -> Acetaldehyde + FMN + H+ + H2O + Sulfite in the cytosol. FMNH2-dependent monooxygenase (ethanesulfonate), encoded by WP_040050695.1.
- Butanesulfonate + Reduced FMN + O2 -> Butanal + FMN + H+ + H2O + Sulfite in the cytosol. FMNH2-dependent monooxygenase (butanesulfonate) (EC 1.14.14.5), encoded by WP_040050695.1.
- Reduced FMN + O2 + Sulfoacetate -> FMN + Glyoxylate + H+ + H2O + Sulfite in the cytosol. FMNH2-dependent monooxygenase (sulfoacetate), encoded by WP_040050695.1.
- ATP [cytosol] + H2O [cytosol] + Fe2+ [periplasm] -> ADP [cytosol] + Fe2+ [cytosol] + H+ [cytosol] + Phosphate [cytosol]. Iron (II) transport via ABC system (periplasm), encoded by WP_040052025.1.
- ATP [cytosol] + H2O [cytosol] + Fe-enterobactin [periplasm] -> ADP [cytosol] + Fe-enterobactin [cytosol] + H+ [cytosol] + Phosphate [cytosol]. Fe-enterobactin transport via ABC system (periplasm) (EC 3.6.3.34), no gene assigned.
- 2 Fe-enterobactin + Reduced FMN -> 2 Enterochelin + 2 Fe2+ + FMN + 2 H+ in the cytosol. Fe-enterobactin reduction (Fe(III)-unloading), no gene assigned.
- Enterochelin [periplasm] + H+ [periplasm] -> H+ [cytosol] + Enterochelin [extracellular space]. Enterochelin transport (secretion periplasm), encoded by WP_087128695.1.
- ATP [cytosol] + H2O [cytosol] + Magnesium [periplasm] -> ADP [cytosol] + H+ [cytosol] + Magnesium [cytosol] + Phosphate [cytosol]. Magnesium (Mg+2) ABC transporter (ubtake, periplasm) (EC 3.6.3.2), encoded by WP_040050622.1.
- Mn2+ [cytosol] + H+ [periplasm] -> H+ [cytosol] + Mn2+ [periplasm]. Manganese (Mn+2) transport out via proton antiport (periplasm), encoded by WP_040051245.1.
- ATP [cytosol] + H2O [cytosol] + Molybdate [periplasm] -> ADP [cytosol] + H+ [cytosol] + Molybdate [cytosol] + Phosphate [cytosol]. Molybdate transport via ABC system (periplasm) (EC 3.6.3.29), encoded by (WP_040052637.1 and WP_040052638.1 and WP_052450083.1) or (WP_040049465.1 and WP_040049466.1 and WP_040049467.1 and WP_040049468.1).
- Ammonium [periplasm] <-> Ammonium [cytosol]. Ammonia reversible transport (periplasm), encoded by WP_040053094.1 (can also be spontaneous).
- Nickel [cytosol] + H+ [periplasm] -> H+ [cytosol] + Nickel [periplasm]. Nickle (Ni+2) transport out via proton antiport (periplasm), encoded by WP_040051245.1.
- H+ [periplasm] + Nitrite [periplasm] <-> H+ [cytosol] + Nitrite [cytosol]. Nitrite transport in via proton symport, reversible (periplasm), encoded by WP_052450040.1.
- H+ [periplasm] + Phosphate [periplasm] <-> H+ [cytosol] + Phosphate [cytosol]. Phosphate reversible transport via symport (periplasm), encoded by WP_040049479.1 or WP_040050275.1.
- ATP [cytosol] + H2O [cytosol] + Phosphate [periplasm] -> ADP [cytosol] + H+ [cytosol] + 2 Phosphate [cytosol]. Phosphate transport via ABC system (uptake, periplasm) (EC 3.6.3.27), encoded by WP_040051444.1 and WP_087128695.1 and WP_087128696.1 and WP_087128698.1.
- ATP [cytosol] + H2O [cytosol] + Sulfate [periplasm] -> ADP [cytosol] + H+ [cytosol] + Phosphate [cytosol] + Sulfate [cytosol]. Sulfate transport via ABC system (periplasm) (EC 3.6.3.25), encoded by (WP_040052637.1 and WP_040052638.1 and WP_052450083.1) or (WP_040049465.1 and WP_040049466.1 and WP_040049467.1 and WP_040049468.1).
- ATP [cytosol] + H2O [cytosol] + Thiosulfate [periplasm] -> ADP [cytosol] + H+ [cytosol] + Phosphate [cytosol] + Thiosulfate [cytosol]. Thiosulfate transport via ABC system (periplasm) (EC 3.6.3.25), encoded by WP_040049465.1 and WP_040049466.1 and WP_040049467.1 and WP_040049468.1.
- Zinc [cytosol] + H+ [periplasm] -> H+ [cytosol] + Zinc [periplasm]. Zinc (Zn+2) transport out via proton antiport (periplasm), encoded by WP_040051245.1.
- Cadmium [cytosol] + H+ [periplasm] -> H+ [cytosol] + Cadmium [periplasm]. Cadmium (Cd+2) transport out via proton antiport (periplasm), encoded by WP_040051245.1.
- Cadmium [periplasm] -> Cadmium [cytosol]. Cadmium (+2) transport in via permease (no H+), no gene assigned.
- ATP [cytosol] + H2O [cytosol] + Potassium [periplasm] -> ADP [cytosol] + H+ [cytosol] + Potassium [cytosol] + Phosphate [cytosol]. Potassium ABC transporter (periplasm) (EC 3.6.3.12), encoded by WP_040049729.1 and WP_040049730.1 and WP_087127996.1.
- Potassium [cytosol] + H+ [periplasm] -> H+ [cytosol] + Potassium [periplasm]. Potassium transport out via proton antiport (periplasm), encoded by WP_040051251.1 or WP_040053033.1.
- H+ [periplasm] + Potassium [periplasm] -> H+ [cytosol] + Potassium [cytosol]. Potassium transport in via proton symport (periplasm), encoded by WP_040050124.1.

Subsystem: Inorganic Ion Transport and Metabolism